Target: Psmd13
Organism: Rattus norvegicus (translated from human by orthology)
Evidence: text mining, prediction, high-throughput screens or automatic expansion of pathway diagrams; not curated as such by hand
Identifier: A0A8I6GJZ6

Text-mined or predicted regulation:
E2f4 regulates transcription of Psmd13 [ARACNe-GTEx, HTRIdb, PAZAR, DoRothEA confidence D; PMID 17531812]
Egr1 regulates transcription of Psmd13 [ENCODE-proximal, PAZAR, DoRothEA confidence D; PMID 20690147]
Transcription factors without a cited paper, each regulates transcription of Psmd13: A0A8I5ZMQ8, Ets1, Foxa1, Runx1, Tfap2c, Zfp263 [PAZAR, DoRothEA confidence D]